Organism: Photobacterium damselae subsp. damselae CIP 102761. Proteins placed by automatic annotation (unreviewed entries).

Sub-pathway: UDP-N-acetyl-alpha-D-glucosamine from N-acetyl-alpha-D-glucosamine 1-phosphate
Step 1 of 1: UDP-N-acetylglucosamine diphosphorylase (EC 2.7.7.23); glucosamine-1-phosphate N-acetyltransferase (EC 2.3.1.157). Genes: glmU (VDA_003228, D0Z114)
  N-acetyl-alpha-D-glucosamine 1-phosphate + UTP + H(+) = UDP-N-acetyl-alpha-D-glucosamine + diphosphate [RHEA:13509]
  alpha-D-glucosamine 1-phosphate + acetyl-CoA = N-acetyl-alpha-D-glucosamine 1-phosphate + CoA + H(+) [RHEA:13725]

Pathway: UDP-N-acetyl-alpha-D-glucosamine biosynthesis (nucleotide-sugar biosynthesis) in Photobacterium damselae subsp. damselae CIP 102761.
